GMP biosynthesis in Thioalkalivibrio sulfidiphilus HL-EbGr7

Class: Purine metabolism. Proteins placed by automatic annotation (unreviewed entries).

Sub-pathway: GMP from XMP (L-Gln route)
Step 1 of 1: GMP synthase (glutamine-hydrolyzing) (EC 6.3.5.2). Genes: guaA (Tgr7_1036, B8GPF6)
  XMP + L-glutamine + ATP + H2O = GMP + L-glutamate + AMP + diphosphate + 2 H(+) [RHEA:11680]
